Acetyl-CoA biosynthesis in Heyndrickxia camelliae

Class: Metabolic intermediate biosynthesis. Proteins placed by automatic annotation (unreviewed entries).

Sub-pathway: acetyl-CoA from acetate
Step 1 of 2: acetate kinase (EC 2.7.2.1). Genes: ackA (CWO92_14495, A0A2N3LIA6)
  acetate + ATP = acetyl phosphate + ADP [RHEA:11352]
